Propanoate metabolism - Kangiella profundi
KEGG pathway kpd00640
Organism: Kangiella profundi (Prokaryotes > Bacteria > other Gammaproteobacteria > Kangiella)
Derived from the reference map by orthology, which does not show that the pathway is active here.
Class: Metabolism > Carbohydrate metabolism

Methylcitrate cycle (module M00982, complete in this genome):
(1) Oxaloacetate + Propanoyl-CoA <=> 2-Methylcitrate. 2-Methylcitrate + CoA <=> Propanoyl-CoA + Oxaloacetate + H2O (R00931, EC 2.3.3.5). Catalysed by 2-methylcitrate synthase: CW740_07615.
(2) 2-Methylcitrate => 2-Methyl-trans-aconitate. 2-Methylcitrate <=> 2-Methyl-trans-aconitate + H2O (R11263, EC 4.2.1.117). Catalysed by 2-methylcitrate dehydratase (2-methyl-trans-aconitate forming): CW740_07610.
(3) 2-Methyl-trans-aconitate <=> (Z)-But-2-ene-1,2,3-tricarboxylate (R11264, EC 5.3.3.-). Catalysed by 2-methylaconitate isomerase: prpF (CW740_07605).
* Alternative to steps 2-3: 2-Methylcitrate => (Z)-But-2-ene-1,2,3-tricarboxylate. 2-Methylcitrate <=> (Z)-But-2-ene-1,2,3-tricarboxylate + H2O (R04424, EC 4.2.1.79). Catalysed by 2-methylcitrate dehydratase: prpD (CW740_07555).
(4) (Z)-But-2-ene-1,2,3-tricarboxylate <=> (2S,3R)-3-Hydroxybutane-1,2,3-tricarboxylate. (2S,3R)-3-Hydroxybutane-1,2,3-tricarboxylate <=> (Z)-But-2-ene-1,2,3-tricarboxylate + H2O (R04425, EC 4.2.1.99). Catalysed by aconitate hydratase 2 / 2-methylisocitrate dehydratase: acnB (CW740_04990).
(5) (2S,3R)-3-Hydroxybutane-1,2,3-tricarboxylate <=> Succinate. (2S,3R)-3-Hydroxybutane-1,2,3-tricarboxylate <=> Pyruvate + Succinate (R00409, EC 4.1.3.30). Catalysed by methylisocitrate lyase: CW740_07620.
(6) Succinate => Fumarate. Quinone + Succinate <=> Hydroquinone + Fumarate (R02164, EC 1.3.5.1). Catalysed by succinate dehydrogenase flavoprotein subunit: CW740_07270; succinate dehydrogenase iron-sulfur subunit: sdhB (CW740_07265); succinate dehydrogenase cytochrome b subunit: sdhC (CW740_07280); succinate dehydrogenase membrane anchor subunit: sdhD (CW740_07275).
(7) Fumarate => (S)-Malate. (S)-Malate <=> Fumarate + H2O (R01082, EC 4.2.1.2). Catalysed by fumarate hydratase, class I: CW740_07630; fumarate hydratase, class II: aspA (CW740_08305).
(8) (S)-Malate => Oxaloacetate. (S)-Malate + NAD+ <=> Oxaloacetate + NADH + H+ (R00342, EC 1.1.1.37). Catalysed by malate dehydrogenase: CW740_11415.

Further reactions:
* Propanoyl-CoA <=> Propenoyl-CoA. Electron-transferring flavoprotein + Propanoyl-CoA <=> Reduced electron-transferring flavoprotein + Propenoyl-CoA (R04432, EC 1.3.8.1). Catalysed by butyryl-CoA dehydrogenase: CW740_05040.
* Propenoyl-CoA <=> 3-Hydroxypropionyl-CoA. 3-Hydroxypropionyl-CoA <=> Propenoyl-CoA + H2O (R03045, EC 4.2.1.17). Catalysed by 3-hydroxyacyl-CoA dehydrogenase / enoyl-CoA hydratase / 3-hydroxybutyryl-CoA epimerase: CW740_09280; 3-hydroxyacyl-CoA dehydrogenase / enoyl-CoA hydratase / 3-hydroxybutyryl-CoA epimerase / enoyl-CoA isomerase: CW740_00070.
* Propanoyl-CoA <=> Propionyladenylate. Propionyladenylate + CoA <=> AMP + Propanoyl-CoA (R00926, EC 6.2.1.1). Catalysed by acetyl-CoA synthetase: acs (CW740_01485), CW740_07375.
* Propionyladenylate <=> Propanoate. ATP + Propanoate <=> Diphosphate + Propionyladenylate (R01354, EC 6.2.1.1). Catalysed by acetyl-CoA synthetase: acs, CW740_07375.
* Thiamin diphosphate + 2-Oxobutanoate => 2-(alpha-Hydroxypropyl)thiamine diphosphate. 2-Oxobutanoate + Thiamin diphosphate <=> 2-(alpha-Hydroxypropyl)thiamine diphosphate + CO2 (R10996, EC 1.2.4.4). Catalysed by 2-oxoisovalerate dehydrogenase E1 component subunit alpha: pdhA (CW740_06995); 2-oxoisovalerate dehydrogenase E1 component subunit beta: CW740_07000; 2-oxoisovalerate dehydrogenase E1 component: CW740_08260.
* 2-(alpha-Hydroxypropyl)thiamine diphosphate + Enzyme N6-(lipoyl)lysine <=> Enzyme N6-(S-propyldihydrolipoyl)lysine + Thiamin diphosphate (R10997, EC 1.2.4.4). Catalysed by 2-oxoisovalerate dehydrogenase E1 component subunit alpha: pdhA; 2-oxoisovalerate dehydrogenase E1 component subunit beta: CW740_07000; 2-oxoisovalerate dehydrogenase E1 component: CW740_08260.
* Enzyme N6-(S-propyldihydrolipoyl)lysine => Enzyme N6-(dihydrolipoyl)lysine + Propanoyl-CoA. Propanoyl-CoA + Enzyme N6-(dihydrolipoyl)lysine <=> CoA + Enzyme N6-(S-propyldihydrolipoyl)lysine (R10998, EC 2.3.1.168). Catalysed by 2-oxoisovalerate dehydrogenase E2 component (dihydrolipoyl transacylase): CW740_07005.
* Enzyme N6-(dihydrolipoyl)lysine => Enzyme N6-(lipoyl)lysine. Enzyme N6-(dihydrolipoyl)lysine + NAD+ <=> Enzyme N6-(lipoyl)lysine + NADH + H+ (R07618, EC 1.8.1.4). Catalysed by dihydrolipoyl dehydrogenase: lpdA (CW740_03260).
* Propanoate <=> Propanoyl phosphate. ATP + Propanoate <=> ADP + Propanoyl phosphate (R01353, EC 2.7.2.1). Catalysed by acetate kinase: CW740_06085.
* Propenoyl-CoA => Propanoyl-CoA. Propanoyl-CoA + NADP+ <=> Propenoyl-CoA + NADPH + H+ (R00919, EC 1.3.1.-). Catalysed by acrylyl-CoA reductase (NADPH): CW740_03330.
* Acetyl-CoA => Malonyl-CoA. ATP + Acetyl-CoA + HCO3- <=> ADP + Orthophosphate + Malonyl-CoA (R00742, EC 6.4.1.2). Catalysed by acetyl-CoA carboxylase, biotin carboxylase subunit: accC (CW740_01025); acetyl-CoA carboxylase carboxyl transferase subunit alpha: CW740_08770; acetyl-CoA carboxylase carboxyl transferase subunit beta: CW740_06960; acetyl-CoA carboxylase biotin carboxyl carrier protein: CW740_01030.
* Succinate <=> Succinyl-CoA. ATP + Succinate + CoA <=> ADP + Orthophosphate + Succinyl-CoA (R00405, EC 6.2.1.5). Catalysed by succinyl-CoA synthetase alpha subunit: CW740_07245; succinyl-CoA synthetase beta subunit: CW740_07250.

Modules complete in this genome:
* Methylcitrate cycle (M00982)
